Pathway: Teichoic acid biosynthesis - Methylomonas koyamae
KEGG pathway mko00552
Organism: Methylomonas koyamae (Prokaryotes > Bacteria > other Gammaproteobacteria > Methylomonas)
Derived from the reference map by orthology, which does not show that the pathway is active here.
Class: Metabolism > Glycan biosynthesis and metabolism

Reactions:
di-trans,poly-cis-Undecaprenyl diphosphate => di-trans,poly-cis-Undecaprenyl phosphate. di-trans,poly-cis-Undecaprenyl diphosphate + H2O <=> di-trans,poly-cis-Undecaprenyl phosphate + Orthophosphate (R05627, EC 3.6.1.27). Catalysed by undecaprenyl-diphosphatase: MKLM6_0239; undecaprenyl-diphosphatase: MKLM6_3808.
